Organism: Pararhizobium mangrovi. Proteins placed by automatic annotation (unreviewed entries).

Sub-pathway: GMP from XMP (L-Gln route)
Step 1 of 1: GMP synthase (glutamine-hydrolyzing) (EC 6.3.5.2). Genes: guaA (FJU11_09500, A0A506U4U6)
  XMP + L-glutamine + ATP + H2O = GMP + L-glutamate + AMP + diphosphate + 2 H(+) [RHEA:11680]

Pathway: GMP biosynthesis (purine metabolism) in Pararhizobium mangrovi.
